Lanosterol biosynthesis in Certhia familiaris

Class: Terpene metabolism. Proteins placed by automatic annotation (unreviewed entries).

Sub-pathway: lanosterol from farnesyl diphosphate
Step 1 of 3: squalene synthase (EC 2.5.1.21). Genes: Fdft1 (CERFAM_R08995, A0A851S929)
  2 (2E,6E)-farnesyl diphosphate + NADPH + H(+) = squalene + 2 diphosphate + NADP(+) [RHEA:32295]
  2 (2E,6E)-farnesyl diphosphate + NADH + H(+) = squalene + 2 diphosphate + NAD(+) [RHEA:32299]
  2 (2E,6E)-farnesyl diphosphate = presqualene diphosphate + diphosphate [RHEA:22672]
  presqualene diphosphate + NADH + H(+) = squalene + diphosphate + NAD(+) [RHEA:22228]
  presqualene diphosphate + NADPH + H(+) = squalene + diphosphate + NADP(+) [RHEA:22232]
Step 2 of 3: squalene monooxygenase (EC 1.14.14.17). Genes: Sqle (CERFAM_R09168, A0A851RMP4)
  squalene + reduced [NADPH--hemoprotein reductase] + O2 = (S)-2,3-epoxysqualene + oxidized [NADPH--hemoprotein reductase] + H2O + H(+) [RHEA:25282]
